Organism: Ramphastos sulfuratus. Proteins placed by automatic annotation (unreviewed entries).

Sub-pathway: UDP-alpha-D-glucuronate from UDP-alpha-D-glucose
Step 1 of 1: UDP-glucose 6-dehydrogenase (EC 1.1.1.22). Genes: Ugdh (RAMSUL_R00578, A0A852CDD0)
  UDP-alpha-D-glucose + 2 NAD(+) + H2O = UDP-alpha-D-glucuronate + 2 NADH + 3 H(+) [RHEA:23596]

Pathway: UDP-alpha-D-glucuronate biosynthesis (nucleotide-sugar biosynthesis) in Ramphastos sulfuratus.
